Organism: Thermacetogenium phaeum DSM 12270. Proteins placed by automatic annotation (unreviewed entries).

Sub-pathway: 5-aminolevulinate from L-glutamyl-tRNA(Glu)
Step 1 of 2: glutamyl-tRNA reductase (EC 1.2.1.70). Genes: hemA (Tph_c15340, K4LIE7)
  (S)-4-amino-5-oxopentanoate + tRNA(Glu) + NADP(+) = L-glutamyl-tRNA(Glu) + NADPH + H(+) [RHEA:12344]
Step 2 of 2: glutamate-1-semialdehyde 2,1-aminomutase (EC 5.4.3.8). Genes: hemL (Tph_c15270, K4LFT7)
  (S)-4-amino-5-oxopentanoate = 5-aminolevulinate [RHEA:14265]

Sub-pathway: coproporphyrinogen-III from 5-aminolevulinate
Step 1 of 4: porphobilinogen synthase (EC 4.2.1.24). Genes: hemB (Tph_c15300, K4LFD0)
  2 5-aminolevulinate = porphobilinogen + 2 H2O + H(+) [RHEA:24064]
Step 2 of 4: hydroxymethylbilane synthase (EC 2.5.1.61). Genes: hemC (Tph_c15330, K4LUN8)
  4 porphobilinogen + H2O = hydroxymethylbilane + 4 NH4(+) [RHEA:13185]

Pathway: protoporphyrin-IX biosynthesis (porphyrin-containing compound metabolism) in Thermacetogenium phaeum DSM 12270.
